Glycerophospholipid metabolism - Mycobacterium dioxanotrophicus
KEGG pathway mdx00564
Organism: Mycobacterium dioxanotrophicus (Prokaryotes > Bacteria > Actinomycetota > Mycobacterium)
Derived from the reference map by orthology, which does not show that the pathway is active here.
Class: Metabolism > Lipid metabolism

## Phosphatidylethanolamine (PE) biosynthesis, PA => PS => PE (module M00093, complete in this genome)
Step 1: Phosphatidate => CDP-diacylglycerol. CTP + Phosphatidate <=> Diphosphate + CDP-diacylglycerol (R01799, EC 2.7.7.41). Catalysed by phosphatidate cytidylyltransferase: BTO20_22850.
Step 2: CDP-diacylglycerol => Phosphatidylserine. CDP-diacylglycerol + L-Serine <=> CMP + Phosphatidylserine (R01800, EC 2.7.8.8). Catalysed by CDP-diacylglycerol---serine O-phosphatidyltransferase: BTO20_04660.
Step 3: Phosphatidylserine => Phosphatidylethanolamine. Phosphatidylserine <=> Phosphatidylethanolamine + CO2 (R02055, EC 4.1.1.65). Catalysed by phosphatidylserine decarboxylase: BTO20_04665.

## Further reactions
* 1,2-Diacyl-sn-glycerol => Phosphatidate. ATP + 1,2-Diacyl-sn-glycerol <=> ADP + Phosphatidate (R02240, EC 2.7.1.107). Catalysed by diacylglycerol kinase (ATP): BTO20_13040.
* sn-Glycero-3-phosphocholine => sn-Glycerol 3-phosphate + Choline. sn-Glycero-3-phosphocholine + H2O <=> Choline + sn-Glycerol 3-phosphate (R01030, EC 3.1.4.46). Catalysed by glycerophosphoryl diester phosphodiesterase: BTO20_02120.
* sn-Glycerol 3-phosphate <=> Glycerone phosphate. sn-Glycerol 3-phosphate + NAD+ <=> Glycerone phosphate + NADH + H+ (R00842, EC 1.1.1.94). Catalysed by glycerol-3-phosphate dehydrogenase (NAD(P)+): BTO20_05695, BTO20_23380.
* 1-Acyl-sn-glycerol 3-phosphate => Phosphatidate. Phosphatidate + CoA <=> 1-Acyl-sn-glycerol 3-phosphate + Acyl-CoA (R02241, EC 2.3.1.51). Catalysed by 1-acyl-sn-glycerol-3-phosphate acyltransferase: BTO20_13520.
* sn-Glycerol 3-phosphate <=> Glycerone phosphate. sn-Glycerol 3-phosphate + NADP+ <=> Glycerone phosphate + NADPH + H+ (R00844, EC 1.1.1.94). Catalysed by glycerol-3-phosphate dehydrogenase (NAD(P)+): BTO20_05695, BTO20_23380.
* sn-Glycerol 3-phosphate <=> Glycerone phosphate. sn-Glycerol 3-phosphate + FAD <=> Glycerone phosphate + FADH2 (R00848, EC 1.1.5.3). Catalysed by glycerol-3-phosphate dehydrogenase: BTO20_13055, BTO20_26680, BTO20_04425.
* sn-Glycerol 3-phosphate => 1-Acyl-sn-glycerol 3-phosphate. sn-Glycerol 3-phosphate + Acyl-CoA <=> 1-Acyl-sn-glycerol 3-phosphate + CoA (R00851, EC 2.3.1.15). Catalysed by glycerol-3-phosphate O-acyltransferase: BTO20_11610.
* Ethanolamine <=> Acetaldehyde. Ethanolamine <=> Acetaldehyde + Ammonia (R00749, EC 4.3.1.7). Catalysed by ethanolamine ammonia-lyase large subunit: BTO20_27850; ethanolamine ammonia-lyase small subunit: BTO20_27845.
* sn-Glycero-3-phosphoethanolamine => Ethanolamine + sn-Glycerol 3-phosphate. sn-Glycero-3-phosphoethanolamine + H2O <=> Ethanolamine + sn-Glycerol 3-phosphate (R01470, EC 3.1.4.46). Catalysed by glycerophosphoryl diester phosphodiesterase: BTO20_02120.
* CDP-diacylglycerol => Phosphatidylglycerophosphate. CDP-diacylglycerol + sn-Glycerol 3-phosphate <=> CMP + Phosphatidylglycerophosphate (R01801, EC 2.7.8.5). Catalysed by CDP-diacylglycerol---glycerol-3-phosphate 3-phosphatidyltransferase: BTO20_22165.
* CDP-diacylglycerol + Phosphatidylglycerol => Cardiolipin. Phosphatidylglycerol + CDP-diacylglycerol <=> Cardiolipin + CMP (R02030, EC 2.7.8.41). Catalysed by cardiolipin synthase (CMP-forming): BTO20_15430.

## Modules complete in this genome
* Phosphatidylethanolamine (PE) biosynthesis, PA => PS => PE (M00093)
